A KEGG organism pathway
Organism: Terriglobus albidus (Prokaryotes > Bacteria > Acidobacteriota > Terriglobus)
Derived from the reference map by orthology, which does not show that the pathway is active here.

[Reactions]
  L-Tyrosine => L-Tyrosyl-tRNA(Tyr). ATP + L-Tyrosine + tRNA(Tyr) <=> AMP + Diphosphate + L-Tyrosyl-tRNA(Tyr) (R02918, EC 6.1.1.1). Catalysed by tyrosyl-tRNA synthetase: FTW19_00580.
  L-Alanine => L-Alanyl-tRNA. ATP + L-Alanine + tRNA(Ala) <=> AMP + Diphosphate + L-Alanyl-tRNA (R03038, EC 6.1.1.7). Catalysed by alanyl-tRNA synthetase: alaS (FTW19_24975).
  L-Arginine => L-Arginyl-tRNA(Arg). ATP + L-Arginine + tRNA(Arg) <=> AMP + Diphosphate + L-Arginyl-tRNA(Arg) (R03646, EC 6.1.1.19). Catalysed by arginyl-tRNA synthetase: argS (FTW19_19185).
  L-Asparagine => L-Asparaginyl-tRNA(Asn). ATP + L-Asparagine + tRNA(Asn) <=> AMP + Diphosphate + L-Asparaginyl-tRNA(Asn) (R03648, EC 6.1.1.22). Catalysed by asparaginyl-tRNA synthetase: asnS (FTW19_04595).
  L-Asparaginyl-tRNA(Asn) => L-Aspartyl-tRNA(Asn). L-Asparaginyl-tRNA(Asn) + L-Glutamate + Orthophosphate + ADP <=> L-Aspartyl-tRNA(Asn) + L-Glutamine + ATP + H2O (R04212, EC 6.3.5.6). Catalysed by aspartyl-tRNA(Asn)/glutamyl-tRNA(Gln) amidotransferase subunit A: gatA (FTW19_04420), FTW19_22715; aspartyl-tRNA(Asn)/glutamyl-tRNA(Gln) amidotransferase subunit B: gatB (FTW19_04895); aspartyl-tRNA(Asn)/glutamyl-tRNA(Gln) amidotransferase subunit C: gatC (FTW19_04425).
  L-Cysteine => L-Cysteinyl-tRNA(Cys). ATP + L-Cysteine + tRNA(Cys) <=> AMP + Diphosphate + L-Cysteinyl-tRNA(Cys) (R03650, EC 6.1.1.16). Catalysed by cysteinyl-tRNA synthetase: FTW19_03840.
  Glutaminyl-tRNA => L-Glutamyl-tRNA(Gln). Glutaminyl-tRNA + L-Glutamate + Orthophosphate + ADP <=> L-Glutamyl-tRNA(Gln) + L-Glutamine + ATP + H2O (R03905, EC 6.3.5.7). Catalysed by aspartyl-tRNA(Asn)/glutamyl-tRNA(Gln) amidotransferase subunit A: gatA, FTW19_22715; aspartyl-tRNA(Asn)/glutamyl-tRNA(Gln) amidotransferase subunit B: gatB; aspartyl-tRNA(Asn)/glutamyl-tRNA(Gln) amidotransferase subunit C: gatC.
  Glycine => Glycyl-tRNA(Gly). ATP + Glycine + tRNA(Gly) <=> AMP + Diphosphate + Glycyl-tRNA(Gly) (R03654, EC 6.1.1.14). Catalysed by glycyl-tRNA synthetase alpha chain: FTW19_19560; glycyl-tRNA synthetase beta chain: FTW19_19555.
  L-Histidine => L-Histidyl-tRNA(His). ATP + L-Histidine + tRNA(His) <=> AMP + Diphosphate + L-Histidyl-tRNA(His) (R03655, EC 6.1.1.21). Catalysed by histidyl-tRNA synthetase: FTW19_00410.
  L-Isoleucine => L-Isoleucyl-tRNA(Ile). ATP + L-Isoleucine + tRNA(Ile) <=> AMP + Diphosphate + L-Isoleucyl-tRNA(Ile) (R03656, EC 6.1.1.5). Catalysed by isoleucyl-tRNA synthetase: ileS (FTW19_14350).
  L-Leucine => L-Leucyl-tRNA. ATP + L-Leucine + tRNA(Leu) <=> AMP + Diphosphate + L-Leucyl-tRNA (R03657, EC 6.1.1.4). Catalysed by leucyl-tRNA synthetase: FTW19_11100.
  L-Lysine => L-Lysyl-tRNA. ATP + L-Lysine + tRNA(Lys) <=> AMP + Diphosphate + L-Lysyl-tRNA (R03658, EC 6.1.1.6). Catalysed by lysyl-tRNA synthetase, class II: lysS (FTW19_15660).
  L-Methionine => L-Methionyl-tRNA. ATP + L-Methionine + tRNA(Met) <=> AMP + Diphosphate + L-Methionyl-tRNA (R03659, EC 6.1.1.10). Catalysed by methionyl-tRNA synthetase: metG (FTW19_24240).
  L-Methionyl-tRNA + 10-Formyltetrahydrofolate <=> Tetrahydrofolate + N-Formylmethionyl-tRNA (R03940, EC 2.1.2.9). Catalysed by methionyl-tRNA formyltransferase: FTW19_09240.
  L-Phenylalanine => L-Phenylalanyl-tRNA(Phe). ATP + L-Phenylalanine + tRNA(Phe) <=> AMP + Diphosphate + L-Phenylalanyl-tRNA(Phe) (R03660, EC 6.1.1.20). Catalysed by phenylalanyl-tRNA synthetase alpha chain: pheS (FTW19_04805); phenylalanyl-tRNA synthetase beta chain: pheT (FTW19_05470).
  L-Proline => L-Prolyl-tRNA(Pro). ATP + L-Proline + tRNA(Pro) <=> AMP + Diphosphate + L-Prolyl-tRNA(Pro) (R03661, EC 6.1.1.15). Catalysed by prolyl-tRNA synthetase: FTW19_24440.
  L-Serine => L-Seryl-tRNA(Ser). ATP + L-Serine + tRNA(Ser) <=> AMP + Diphosphate + L-Seryl-tRNA(Ser) (R03662, EC 6.1.1.11). Catalysed by seryl-tRNA synthetase: serS (FTW19_08385).
  L-Threonine => L-Threonyl-tRNA(Thr). ATP + L-Threonine + tRNA(Thr) <=> AMP + Diphosphate + L-Threonyl-tRNA(Thr) (R03663, EC 6.1.1.3). Catalysed by threonyl-tRNA synthetase: thrS (FTW19_02380).
  L-Tryptophan => L-Tryptophanyl-tRNA(Trp). ATP + L-Tryptophan + tRNA(Trp) <=> AMP + Diphosphate + L-Tryptophanyl-tRNA(Trp) (R03664, EC 6.1.1.2). Catalysed by tryptophanyl-tRNA synthetase: trpS (FTW19_03655).
  L-Valine => L-Valyl-tRNA(Val). ATP + L-Valine + tRNA(Val) <=> AMP + Diphosphate + L-Valyl-tRNA(Val) (R03665, EC 6.1.1.9). Catalysed by valyl-tRNA synthetase: FTW19_05415.
  L-Aspartate => L-Aspartyl-tRNA(Asp). tRNA(Asp) + L-Aspartate + ATP <=> L-Aspartyl-tRNA(Asp) + Diphosphate + AMP (R05577, EC 6.1.1.12). Catalysed by aspartyl-tRNA synthetase: aspS (FTW19_00345).
  L-Glutamate => L-Glutamyl-tRNA(Glu). tRNA(Glu) + L-Glutamate + ATP <=> L-Glutamyl-tRNA(Glu) + Diphosphate + AMP (R05578, EC 6.1.1.17). Catalysed by glutamyl-tRNA synthetase: FTW19_24410, FTW19_25620.
  L-Serine => L-Seryl-tRNA(Sec). ATP + L-Serine + tRNA(Sec) <=> AMP + Diphosphate + L-Seryl-tRNA(Sec) (R08218, EC 6.1.1.11). Catalysed by seryl-tRNA synthetase: serS.
  L-Seryl-tRNA(Sec) => L-Selenocysteinyl-tRNA(Sec). L-Seryl-tRNA(Sec) + Selenophosphoric acid <=> L-Selenocysteinyl-tRNA(Sec) + Orthophosphate (R08219, EC 2.9.1.1). Catalysed by L-seryl-tRNA(Ser) seleniumtransferase: FTW19_05100.

[Other genes on the map]
  FTW19_05540: tRNA-Ala [K14218]
  FTW19_09200: tRNA-Ala [K14218]
  FTW19_24170: tRNA-Ala [K14218]
  FTW19_03680: tRNA-Arg [K14219]
  FTW19_06785: tRNA-Arg [K14219]
  FTW19_11520: tRNA-Arg [K14219]
  FTW19_17895: tRNA-Arg [K14219]
  FTW19_15135: tRNA-Asn [K14220]
  FTW19_14560: tRNA-Asp [K14221]
  FTW19_13980: tRNA-Cys [K14222]
  FTW19_20820: tRNA-Cys [K14222]
  FTW19_05350: tRNA-Gln [K14223]
  FTW19_17825: tRNA-Gln [K14223]
  FTW19_08345: tRNA-Glu [K14224]
  FTW19_15370: tRNA-Glu [K14224]
  FTW19_08975: tRNA-Gly [K14225]
  FTW19_13985: tRNA-Gly [K14225]
  FTW19_20540: tRNA-Gly [K14225]
  FTW19_06750: tRNA-His [K14226]
  FTW19_24175: tRNA-Ile [K14227]
  FTW19_01510: tRNA-Leu [K14228]
  FTW19_09280: tRNA-Leu [K14228]
  FTW19_10540: tRNA-Leu [K14228]
  FTW19_15170: tRNA-Leu [K14228]
  FTW19_18765: tRNA-Leu [K14228]
  FTW19_16520: tRNA-Lys [K14229]
  FTW19_19230: tRNA-Lys [K14229]
  FTW19_03970: tRNA-Met [K14230]
  FTW19_18570: tRNA-Met [K14230]
  FTW19_18970: tRNA-Met [K14230]
  FTW19_01615: tRNA-Phe [K14231]
  FTW19_03590: tRNA-Pro [K14232]
  FTW19_04405: tRNA-Pro [K14232]
  FTW19_06015: tRNA-Pro [K14232]
  FTW19_03885: tRNA-Ser [K14233]
  FTW19_05005: tRNA-Ser [K14233]
  FTW19_13090: tRNA-Ser [K14233]
  FTW19_14475: tRNA-Ser [K14233]
  FTW19_20520: tRNA-Thr [K14234]
  FTW19_20535: tRNA-Thr [K14234]
  FTW19_24940: tRNA-Thr [K14234]
  FTW19_20560: tRNA-Trp [K14235]
  FTW19_20525: tRNA-Tyr [K14236]
  FTW19_00100: tRNA-Val [K14237]
  FTW19_13155: tRNA-Val [K14237]
  FTW19_14630: tRNA-Val [K14237]

This pathway is Aminoacyl-tRNA biosynthesis - Terriglobus albidus.
KEGG pathway talb00970
Class: Genetic Information Processing > Translation
